Mismatch repair - Drosophila willistoni
KEGG pathway dwi03430
Organism: Drosophila willistoni (Eukaryotes > Animals > Insects > Diptera)
Genes are placed on KEGG's reference pathway by orthology. The organism may not use every step.
Class: Genetic Information Processing > Replication and repair

DNA mismatch repair (MMR) is a highly conserved biological pathway that plays a key role in maintaining genomic stability. MMR corrects DNA mismatches generated during DNA replication, thereby preventing mutations from becoming permanent in dividing cells. MMR also suppresses homologous recombination and was recently shown to play a role in DNA damage signaling. Defects in MMR are associated with genome-wide instability, predisposition to certain types of cancer including HNPCC, resistance to certain chemotherapeutic agents, and abnormalities in meiosis and sterility in mammalian systems. The Escherichia coli MMR pathway has been extensively studied and is well characterized. In E. coli, the mismatch-activated MutS-MutL-ATP complex licenses MutH to incise the nearest unmethylated GATC sequence. UvrD and an exonuclease generate a gap. This gap is filled by pol III and DNA ligase. The GATC sites are then methylated by Dam. Several human MMR proteins have been identified based on their homology to E. coli MMR proteins. These include human homologs of MutS and MutL. Although E. coli MutS and MutL proteins are homodimers, human MutS and MutL homologs are heterodimers. The role of hemimethylated dGATC sites as a signal for strand discrimination is not conserved from E. coli to human. Human MMR is presumed to be nick-directed in vivo, and is thought to discriminate daughter and template strands using a strand-specific nick.

## Genes
- mtSSB (6650438): single-stranded DNA-binding protein, mitochondrial [K03111]
- Pms2 (6652522): mismatch repair endonuclease PMS2 [K10858]
- Mlh1 (6641038): DNA mismatch repair protein Mlh1 [K08734]
- Msh6 (6645793): probable DNA mismatch repair protein Msh6 [K08737]
- spel1 (6643724): DNA mismatch repair protein spellchecker 1 [K08735]
- Gnf1 (6651601): replication factor C subunit 1 [K10754]
- RfC4 (6645388): replication factor C subunit 2 [K10755]
- 6649328: replication factor C subunit 4 [K10755]
- RfC3 (6641855): replication factor C subunit 5 [K10756]
- RfC38 (6642004): replication factor C subunit 3 [K10756]
- PCNA (6640915): proliferating cell nuclear antigen [K04802]
- PCNA2 (6642833): proliferating cell nuclear antigen 2 [K04802]
- tos (6644207): exonuclease 1 [K10746; EC 3.1.-.-]
- RpA-70 (6648181): replication protein A 70 kDa DNA-binding subunit [K07466]
- RPA2 (6643809): replication protein A 32 kDa subunit [K10739]
- RPA3 (6649267): replication protein A 14 kDa subunit B [K10740]
- PolD1 (6646501): DNA polymerase delta catalytic subunit [K02327; EC 2.7.7.7]
- PolD2 (6643148): DNA polymerase delta subunit 2 [K02328]
- PolD3 (6643481): DNA polymerase delta subunit 3 [K03504]
